# Nicotinate and nicotinamide metabolism - Halorussus vallis
KEGG pathway haxy00760
Organism: Halorussus vallis (Prokaryotes > Archaea > Methanobacteriota > Halorussus)
Genes are placed on KEGG's reference pathway by orthology. The organism may not use every step.
Class: Metabolism > Metabolism of cofactors and vitamins

Reactions
  Nicotinate D-ribonucleotide <=> Deamino-NAD+. ATP + Nicotinate D-ribonucleotide <=> Diphosphate + Deamino-NAD+ (R03005, EC 2.7.7.1). Catalysed by nicotinamide-nucleotide adenylyltransferase: NGM07_17480.
  Deamino-NAD+ => NAD+. ATP + Deamino-NAD+ + Ammonia <=> AMP + Diphosphate + NAD+ (R00189, EC 6.3.1.5). Catalysed by NAD+ synthase: NGM07_09530.
  Succinate semialdehyde => Succinate. Succinate semialdehyde + NAD+ + H2O <=> Succinate + NADH + H+ (R00713, EC 1.2.1.16). Catalysed by succinate-semialdehyde dehydrogenase / glutarate-semialdehyde dehydrogenase: NGM07_20560.
  Succinate semialdehyde => Succinate. Succinate semialdehyde + NADP+ + H2O <=> Succinate + NADPH + H+ (R00714, EC 1.2.1.16, 1.2.1.79). Catalysed by succinate-semialdehyde dehydrogenase / glutarate-semialdehyde dehydrogenase: NGM07_20560.
  Nicotinate D-ribonucleotide <=> Nicotinate. Nicotinate D-ribonucleotide + Diphosphate + ADP + Orthophosphate <=> Nicotinate + 5-Phospho-alpha-D-ribose 1-diphosphate + ATP + H2O + H+ (R01724, EC 6.3.4.21). Catalysed by nicotinate phosphoribosyltransferase: NGM07_14010.
  Nicotinate D-ribonucleotide => Nicotinate D-ribonucleoside. Nicotinate D-ribonucleotide + H2O <=> Nicotinate D-ribonucleoside + Orthophosphate (R03346, EC 3.1.3.5). Catalysed by 5'/3'-nucleotidase: surE (NGM07_04785).
  Nicotinamide D-ribonucleotide <=> NAD+. ATP + Nicotinamide D-ribonucleotide <=> Diphosphate + NAD+ (R00137, EC 2.7.7.1). Catalysed by nicotinamide-nucleotide adenylyltransferase: NGM07_17480.
  NAD+ => NADP+. ATP + NAD+ <=> ADP + NADP+ (R00104, EC 2.7.1.23). Catalysed by NAD+ kinase: NGM07_00560, NGM07_06725.
  NAD+ => Nicotinamide. NAD+ + Histone N6-acetyl-L-lysine + H2O <=> Nicotinamide + Histone-L-lysine + O-Acetyl-ADP-ribose + H+ (R10633, EC 2.3.1.286). Catalysed by NAD-dependent protein deacetylase/lipoamidase: NGM07_14390.
  NAD+ => Nicotinamide. NAD+ + Protein N6-acetyl-L-lysine + H2O <=> Nicotinamide + Protein lysine + O-Acetyl-ADP-ribose + H+ (R10634, EC 2.3.1.286). Catalysed by NAD-dependent protein deacetylase/lipoamidase: NGM07_14390.
  Nicotinamide D-ribonucleotide => Nicotinate D-ribonucleotide. Nicotinamide D-ribonucleotide + H2O <=> Nicotinate D-ribonucleotide + Ammonia (R02322, EC 3.5.1.42). Catalysed by nicotinamide-nucleotide amidase: NGM07_17695.
  Nicotinamide D-ribonucleotide => Nicotinamide-beta-riboside. Nicotinamide D-ribonucleotide + H2O <=> Nicotinamide-beta-riboside + Orthophosphate (R02323, EC 3.1.3.5). Catalysed by 5'/3'-nucleotidase: surE.
